Ommochrome biosynthesis in Drosophila albomicans

Class: Pigment biosynthesis. Proteins placed by automatic annotation (unreviewed entries).

Member: tryptophan 2,3-dioxygenase (EC 1.13.11.11). Genes: LOC117568877 (A0A6P8X1R9)
  L-tryptophan + O2 = N-formyl-L-kynurenine [RHEA:24536]
